# Sesquiterpenoid and triterpenoid biosynthesis - Halapricum salinum
KEGG pathway hsn00909
Organism: Halapricum salinum (Prokaryotes > Archaea > Methanobacteriota > Halapricum)
The steps and any description are KEGG's general ones. This genome's genes are matched to them by orthology.
Class: Metabolism > Metabolism of terpenoids and polyketides

Sesquiterpenoids (C15 terpenoids) are a group of terpenoids consisting of three isoprene units. They are derive from farnesyl diphosphate (FPP) and can be cyclized to produce various skeletal structures. Sesquiterpenoid biosynthesis begins with the loss of diphosphate from FPP under the action of sesquiterpene synthesis enzymes, generating an allylic cation that is highly susceptible to intramolecular attacks. Cyclization of the farnesyl cation may take place onto either of the remaining double bonds with the result that 6-, 10-, or 11-membered rings may be formed. Many sesquiterpenoids have been isolated from plants, fungi, marine organisms, and Streptomyces species. This map shows a few examples of acyclic and cyclic sesquiterpenoids.

Reactions:
  trans,trans-Farnesyl diphosphate => Presqualene diphosphate. 2 trans,trans-Farnesyl diphosphate <=> Diphosphate + Presqualene diphosphate (R00702, EC 2.5.1.21). Catalysed by farnesyl-diphosphate farnesyltransferase: DV733_15750.
  Presqualene diphosphate => Squalene. Presqualene diphosphate + NADPH + H+ <=> Diphosphate + Squalene + NADP+ (R02872, EC 2.5.1.21). Catalysed by farnesyl-diphosphate farnesyltransferase: DV733_15750.
